DTTP biosynthesis in beta proteobacterium KB13

Class: Pyrimidine metabolism. Proteins placed by automatic annotation (unreviewed entries).

Member: thymidylate synthase (EC 2.1.1.45). Genes: thyA (KB13_1137, B6BUF3)
  dUMP + (6R)-5,10-methylene-5,6,7,8-tetrahydrofolate = 7,8-dihydrofolate + dTMP [RHEA:12104]
